L-serine biosynthesis in Sphingomonas prati

Class: Amino-acid biosynthesis. Proteins placed by automatic annotation (unreviewed entries).

Sub-pathway: L-serine from 3-phospho-D-glycerate
Step 1 of 3: phosphoglycerate dehydrogenase (EC 1.1.1.95); 2-oxoglutarate reductase (EC 1.1.1.399). Genes: FHS99_002269 (A0A7W9BU96)
  (2R)-3-phosphoglycerate + NAD(+) = 3-phosphooxypyruvate + NADH + H(+) [RHEA:12641]
  (R)-2-hydroxyglutarate + NAD(+) = 2-oxoglutarate + NADH + H(+) [RHEA:49612]
Step 2 of 3: phosphoserine transaminase (EC 2.6.1.52). Genes: FHS99_002270 (A0A7W9BTQ5)
  O-phospho-L-serine + 2-oxoglutarate = 3-phosphooxypyruvate + L-glutamate [RHEA:14329]
Step 3 of 3: phosphoserine phosphatase (EC 3.1.3.3). Genes: FHS99_001993 (A0A7W9BSV1)
  O-phospho-L-serine + H2O = L-serine + phosphate [RHEA:21208]
  O-phospho-D-serine + H2O = D-serine + phosphate [RHEA:24873]
